Pectin degradation in Parablautia intestinalis

Class: Glycan metabolism. Proteins placed by automatic annotation (unreviewed entries).

Sub-pathway: 2-dehydro-3-deoxy-D-gluconate from pectin
Step 4 of 5: 5-dehydro-4-deoxy-D-glucuronate isomerase (EC 5.3.1.17). Genes: kduI (D7V94_11430, A0A3A9AJF7)
  5-dehydro-4-deoxy-D-glucuronate = 3-deoxy-D-glycero-2,5-hexodiulosonate [RHEA:23896]
